CMP-N-glycoloylneuraminate biosynthesis

Organism: Zea mays Ki3
Source: MaizeGDB_E2P2_Ki3 E2P2 pathway table (computationally predicted pathway/genome database)

Identifier: PWY-6144
Pathway class: CMP-sugar Biosynthesis
Expected taxonomic range: Eukaryota

Reactions in order:
1. CMP-N-acetyl-β-neuraminate + 2 ferrocytochrome b5 + dioxygen + 2 H+ => CMP-N-glycoloylneuraminate + 2 ferricytochrome b5 + H2O (EC 1.14.18.2; 1.14.18.2-RXN)
   enzyme: CMP-N-acetylneuraminate monooxygenase, encoded by Zm00029ab078620

Genes (1): Zm00029ab078620
